Organism: Ananas comosus
Source: MapMan bin assignment (PLAZA 5.0)

Zeaxanthin epoxidase (2):
Aco014765, Aco018515

Neoxanthin synthase (1):
Aco001371

Neoxanthin cofactor (1):
- Aco014495

Neoxanthin cleavage protein (4):
LOC109715641, LOC109707485, Aco031352, Aco005114

Xanthoxin oxidase (1):
- Aco000623

Xanthoxin oxidase molybdopterin sulfurase (1):
Aco008369

Aldehyde oxidase (1):
- Aco008764

MapMan bin: Phytohormone action > abscisic acid > biosynthesis
Identifier: 11.1.1
Parent bin: Phytohormone action > abscisic acid
Child terms with annotated genes: Phytohormone action > abscisic acid > biosynthesis > zeaxanthin epoxidase (ABA1) (2); Phytohormone action > abscisic acid > biosynthesis > neoxanthin synthase (ABA4) (1); Phytohormone action > abscisic acid > biosynthesis > neoxanthin biosynthesis cofactor (NXD1) (1); Phytohormone action > abscisic acid > biosynthesis > neoxanthin cleavage protein (4); Phytohormone action > abscisic acid > biosynthesis > xanthoxin oxidase (ABA2) (1); Phytohormone action > abscisic acid > biosynthesis > xanthoxin oxidase molybdopterin sulfurase (ABA3) (1); Phytohormone action > abscisic acid > biosynthesis > abscisic aldehyde oxidase (1)
